Pyridoxal 5'-phosphate salvage in Mucilaginibacter limnophilus

Class: Cofactor metabolism. Proteins placed by automatic annotation (unreviewed entries).

Sub-pathway: pyridoxal 5'-phosphate from pyridoxine 5'-phosphate
Step 1 of 1: pyridoxal 5'-phosphate synthase (EC 1.4.3.5). Genes: pdxH (EOD41_09325, A0A437MT44)
  pyridoxine 5'-phosphate + O2 = pyridoxal 5'-phosphate + H2O2 [RHEA:15149]
  pyridoxamine 5'-phosphate + O2 + H2O = pyridoxal 5'-phosphate + H2O2 + NH4(+) [RHEA:15817]
